Phototransduction - fly - Pan troglodytes (chimpanzee)
KEGG pathway ptr04745
Organism: Pan troglodytes (chimpanzee) (Eukaryotes > Animals > Mammals > Primates)
Genes are placed on KEGG's reference pathway by orthology. The organism may not use every step.
Class: Organismal Systems > Sensory system

Phototransduction is the process that converts the signal of light (photons) into a change of membrane potential in photoreceptor cells. Drosophila visual signaling is initiated with the activation of rhodopsin by light. Rhodopsin is composed of a protein, opsin, covalently linked to a chromophore, 3-hydroxy-11-cis-retinal. Upon absorption of a light photon the chromophore is isomerized from the 11-cis to the all-trans configuration which induces a structural change that activates the opsin. This photoconversion activates heterotrimeric Gq protein via GTP-GDP exchange, releasing the G(alpha)q subunit. G(alpha)q activates PLC, generating InsP3 and DAG from PIP2. DAG may further release polyunsaturated fatty acids (PUFAs) via action of DAG lipase. This reaction leads to the opening of cation-selective channels (trp and trpl genes) and causes the depolarization of the photoreceptor cells. The transduction proteins rhodopsin, G(alpha)q, PLC, PKC, TRP, and TRPL are coordinated by a polymer of INAD scaffold proteins.

[Interactions and regulation (reference wiring, genes placed by orthology)]
  CALML4 group (CALML4, CALM3, CALM2, CALML3, CALML5, CALM1, CALML6, 468313 [CALM]) binds MYO3A/MYO3B.
  MYO3A/MYO3B binds ACTB group (ACTB, actin, ACTG1, 469722 [ACTB_G1]).
  GNAQ/GNG13 activates PLCB3 group (PLCB3, PLCB2, PLCB4, PLCB1).
  PLCB3 group activates Diacylglycerol and D-myo-Inositol 1,4,5-trisphosphate.
  Diacylglycerol activates PRKCB/PRKCA/PRKCG.
  PRKCB/PRKCA/PRKCG activates TRPC4 by phosphorylation.
  D-myo-Inositol 1,4,5-trisphosphate activates ITPR1.
  Arachidonate activates TRPC4.
  Calcium cation activates PRKCB/PRKCA/PRKCG.
  Calcium cation binds CALML4 group.
  Calcium cation acts indirectly on TRPC4.

[Genes]
  GRK3 (100614029): beta-adrenergic receptor kinase 2 isoform X1 [K00910; EC 2.7.11.15]
  GRK2 (451363): beta-adrenergic receptor kinase 1 [K00910; EC 2.7.11.15]
  CALML4 (453534): calmodulin-like protein 4 isoform X2 [K02183]
  CALM3 (456153): calmodulin-3 [K02183]
  CALM2 (459213): calmodulin-2 [K02183]
  CALML3 (466008): calmodulin-like protein 3 [K02183]
  468313: calmodulin-2-like [K02183]
  CALML5 (737566): calmodulin-like protein 5 [K02183]
  CALM1 (738819): calmodulin-1 [K02183]
  CALML6 (743250): calmodulin-like protein 6 isoform X1 [K02183]
  PRKCB (453993): protein kinase C beta type isoform X2 [K02677; EC 2.7.11.13]
  PRKCA (454832): protein kinase C alpha type isoform X2 [K02677; EC 2.7.11.13]
  PRKCG (456276): protein kinase C gamma type [K02677; EC 2.7.11.13]
  450529: calcium/calmodulin-dependent protein kinase type II subunit gamma-like; K04515 calcium/calmodulin-dependent protein kinase (CaM kinase) II [K04515; EC 2.7.11.17]
  CAMK2D (461445): calcium/calmodulin-dependent protein kinase type II subunit delta isoform X14 [K04515; EC 2.7.11.17]
  CAMK2A (462189): calcium/calmodulin-dependent protein kinase type II subunit alpha isoform X1 [K04515; EC 2.7.11.17]
  CAMK2B (738167): calcium/calmodulin-dependent protein kinase type II subunit beta isoform X1 [K04515; EC 2.7.11.17]
  CAMK2G (738330): calcium/calmodulin-dependent protein kinase type II subunit gamma isoform X1 [K04515; EC 2.7.11.17]
  GNG13 (107968762): guanine nucleotide-binding protein G(I)/G(S)/G(O) subunit gamma-13 [K04547]
  GNAQ (472962): guanine nucleotide-binding protein G(q) subunit alpha isoform X1 [K04634]
  ITPR1 (460134): inositol 1,4,5-trisphosphate receptor type 1 isoform X1 [K04958]
  TRPC4 (452544): transient receptor potential cation channel subfamily C member 4 [K04967]
  ACTB (450133): actin, cytoplasmic 1 [K05692]
  469722: LOW QUALITY PROTEIN: actin-like [K05692]
  actin (744996): K05692 actin beta/gamma 1 [K05692]
  ACTG1 (746570): actin, cytoplasmic 2 [K05692]
  PLCB3 (451290): 1-phosphatidylinositol 4,5-bisphosphate phosphodiesterase beta-3 [K05858; EC 3.1.4.11]
  PLCB2 (453330): 1-phosphatidylinositol 4,5-bisphosphate phosphodiesterase beta-2 isoform X1 [K05858; EC 3.1.4.11]
  PLCB4 (458093): 1-phosphatidylinositol 4,5-bisphosphate phosphodiesterase beta-4 isoform X5 [K05858; EC 3.1.4.11]
  PLCB1 (469875): 1-phosphatidylinositol 4,5-bisphosphate phosphodiesterase beta-1 isoform X2 [K05858; EC 3.1.4.11]
  MYO3A (450359): myosin-IIIa isoform X1 [K08834; EC 2.7.11.1]
  MYO3B (470579): myosin-IIIb [K08834; EC 2.7.11.1]
  DAGLA (451241): diacylglycerol lipase-alpha isoform X1 [K13806; EC 3.1.1.116]
  DAGLB (472286): diacylglycerol lipase-beta isoform X1 [K13806; EC 3.1.1.116]
  PPEF1 (107966472): serine/threonine-protein phosphatase with EF-hands 1 [K13807; EC 3.1.3.16]
  PPEF2 (471202): serine/threonine-protein phosphatase with EF-hands 2 [K13807; EC 3.1.3.16]
